Histidine metabolism in Chryseobacterium gregarium DSM 19109
Subsystem of EMBL GEMs Chryseobacterium gregarium DSM 19109, a genome-scale metabolic model of Chryseobacterium gregarium DSM 19109. It holds 14 reactions and 12 genes.
The model file names no subsystems; reactions are grouped by the subsystem or pathway that their identifiers have in BiGG, VMH, KEGG or MetaCyc, so a group may be only a fragment of its pathway.

reaction | equation | compartment | EC | gene rule | PMID
Phosphoribosylpyrophosphate synthetase | ATP + Alpha-D-Ribose 5-phosphate ⇌ AMP + H+ + 5-Phospho-alpha-D-ribose 1-diphosphate | cytosol | 2.7.6.1 | WP_027386902.1 | -
ATP phosphoribosyltransferase | ATP + 5-Phospho-alpha-D-ribose 1-diphosphate → Diphosphate + 1-(5-Phosphoribosyl)-ATP | cytosol | 2.4.2.17 | WP_027385350.1 | -
Phosphoribosyl-ATP pyrophosphatase | H2O + 1-(5-Phosphoribosyl)-ATP → H+ + Diphosphate + 1-(5-Phosphoribosyl)-AMP | cytosol | 3.6.1.31 | WP_027385351.1 or WP_027385357.1 | -
Phosphoribosyl-AMP cyclohydrolase | H2O + 1-(5-Phosphoribosyl)-AMP → 1-(5-Phosphoribosyl)-5-[(5-phosphoribosylamino)methylideneamino]imidazole-4-carboxamide | cytosol | 3.5.4.19 | WP_027385351.1 or WP_027385357.1 | -
1-(5-phosphoribosyl)-5-[(5-phosphoribosylamino)methylideneamino)imidazole-4-carboxamide isomerase | 1-(5-Phosphoribosyl)-5-[(5-phosphoribosylamino)methylideneamino]imidazole-4-carboxamide ⇌ 5-[(5-phospho-1-deoxyribulos-1-ylamino)methylideneamino]-1-(5-phosphoribosyl)imidazole-4-carboxamide | cytosol | 5.3.1.16 | WP_027385355.1 | -
Imidazole-glycerol-3-phosphate synthase | L-Glutamine + 5-[(5-phospho-1-deoxyribulos-1-ylamino)methylideneamino]-1-(5-phosphoribosyl)imidazole-4-carboxamide → 5-Amino-1-(5-Phospho-D-ribosyl)imidazole-4-carboxamide + D-erythro-1-(Imidazol-4-yl)glycerol 3-phosphate + L-Glutamate + H+ | cytosol | 4.1.3.- | WP_027385356.1 | -
Imidazoleglycerol-phosphate dehydratase | D-erythro-1-(Imidazol-4-yl)glycerol 3-phosphate → H2O + 3-(Imidazol-4-yl)-2-oxopropyl phosphate | cytosol | 4.2.1.19 | WP_027385353.1 | -
Histidinol-phosphate transaminase | L-Glutamate + 3-(Imidazol-4-yl)-2-oxopropyl phosphate → 2-Oxoglutarate + L-Histidinol phosphate | cytosol | 2.6.1.9 | WP_027385352.1 | -
Histidinol-phosphatase | H2O + L-Histidinol phosphate → L-Histidinol + Phosphate | cytosol | 3.1.3.15 | WP_027385353.1 | -
Histidinol dehydrogenase | H2O + L-Histidinol + 2 NAD+ → 3 H+ + L-Histidine + 2 NADH | cytosol | 1.1.1.23 | WP_027385351.1 | -
Histidase r | L-Histidine → Ammonium + Urocanate | cytosol | 4.3.1.3 | WP_027388467.1 | -
Urocanase | H2O + Urocanate → 4-Imidazolone-5-propanoate | cytosol | 4.2.1.49 | WP_027388169.1 | -
Imidazolonepropionase | H2O + 4-Imidazolone-5-propanoate → H+ + N-Formimidoyl-L-glutamate | cytosol | 3.5.2.7 | WP_027387453.1 | -
Formimidoylglutamase | H+ + H2O + N-Formimidoyl-L-glutamate → L-Glutamate + Formamide | cytosol | 3.5.3.8 | WP_027387452.1 | -